A KEGG organism pathway
Organism: Nomia melanderi (Alkali bee) (Eukaryotes > Animals > Insects > Hymenoptera)
The steps and any description are KEGG's general ones. This genome's genes are matched to them by orthology.

## Reactions
* 2-Oxo-3-hydroxy-4-phosphobutanoate <=> O-Phospho-4-hydroxy-L-threonine. O-Phospho-4-hydroxy-L-threonine + 2-Oxoglutarate <=> 2-Oxo-3-hydroxy-4-phosphobutanoate + L-Glutamate (R05085, EC 2.6.1.52). Catalysed by phosphoserine aminotransferase: 116431256.
* Pyridoxine phosphate => Pyridoxal phosphate. Pyridoxine phosphate + Oxygen <=> Hydrogen peroxide + Pyridoxal phosphate (R00278, EC 1.4.3.5). Catalysed by pyridoxamine 5'-phosphate oxidase: 116428447, 116428635.
* Pyridoxal => Pyridoxal phosphate. ATP + Pyridoxal <=> ADP + Pyridoxal phosphate (R00174, EC 2.7.1.35). Catalysed by pyridoxine kinase: Pdxk (116430802).
* Pyridoxal phosphate => Pyridoxal. Pyridoxal phosphate + H2O <=> Pyridoxal + Orthophosphate (R00173, EC 3.1.3.74). Catalysed by pyridoxal phosphate phosphatase PHOSPHO2: 116430312.
* Pyridoxine <=> Pyridoxal. Pyridoxine + Oxygen <=> Pyridoxal + Hydrogen peroxide (R01711, EC 1.4.3.5). Catalysed by pyridoxamine 5'-phosphate oxidase: 116428447, 116428635.
* Pyridoxine => Pyridoxine phosphate. ATP + Pyridoxine <=> ADP + Pyridoxine phosphate (R01909, EC 2.7.1.35). Catalysed by pyridoxine kinase: Pdxk.
* Pyridoxine phosphate => Pyridoxine. Pyridoxine + Orthophosphate <=> Pyridoxine phosphate + H2O (R01911, EC 3.1.3.74). Catalysed by pyridoxal phosphate phosphatase PHOSPHO2: 116430312.
* Pyridoxamine phosphate => Pyridoxal phosphate. Pyridoxamine phosphate + H2O + Oxygen <=> Pyridoxal phosphate + Ammonia + Hydrogen peroxide (R00277, EC 1.4.3.5). Catalysed by pyridoxamine 5'-phosphate oxidase: 116428447, 116428635.
* Pyridoxamine <=> Pyridoxal. Pyridoxamine + H2O + Oxygen <=> Pyridoxal + Ammonia + Hydrogen peroxide (R01710, EC 1.4.3.5). Catalysed by pyridoxamine 5'-phosphate oxidase: 116428447, 116428635.
* Pyridoxamine => Pyridoxamine phosphate. ATP + Pyridoxamine <=> ADP + Pyridoxamine phosphate (R02493, EC 2.7.1.35). Catalysed by pyridoxine kinase: Pdxk.
* Pyridoxamine phosphate => Pyridoxamine. Pyridoxamine + Orthophosphate <=> Pyridoxamine phosphate + H2O (R02494, EC 3.1.3.74). Catalysed by pyridoxal phosphate phosphatase PHOSPHO2: 116430312.

The pathway described above: Vitamin B6 metabolism - Nomia melanderi (Alkali bee)
KEGG pathway nmea00750
Class: Metabolism > Metabolism of cofactors and vitamins
